FAD biosynthesis in Conchiformibius steedae

Class: Cofactor biosynthesis. Proteins placed by automatic annotation (unreviewed entries).

Sub-pathway: FAD from FMN
Step 1 of 1: FAD synthase (EC 2.7.7.2); riboflavin kinase (EC 2.7.1.26). Genes: EII21_10660 (A0A3P2A5D2)
  FMN + ATP + H(+) = FAD + diphosphate [RHEA:17237]
  riboflavin + ATP = FMN + ADP + H(+) [RHEA:14357]
